MapMan bin: Protein translocation > nucleus > nucleocytoplasmic transport > cargo receptor activities > import karyopherin (IMB3)
Species: Gossypium hirsutum
Database: MapMan bin assignment (PLAZA 5.0)
Identifier: 23.5.1.2.4
Parent bin: Protein translocation > nucleus > nucleocytoplasmic transport > cargo receptor activities

Genes assigned to this bin (7):
Gohir.A06G103600, Gohir.A13G209350, Gohir.D06G110600, Gohir.A11G234100, Gohir.A13G210100, Gohir.D11G245100, Gohir.D13G214100
